EMBL GEMs Modestobacter marinus BC501: Methylglyoxal Metabolism
Organism: Modestobacter marinus BC501
4 reactions and 9 genes.
The model file names no subsystems; reactions are grouped by the subsystem or pathway that their identifiers have in BiGG, VMH, KEGG or MetaCyc, so a group may be only a fragment of its pathway.

- Dihydroxyacetone phosphate → Methylglyoxal + Phosphate in the cytosol. Methylglyoxal synthase (EC 4.2.3.3), encoded by WP_083869654.1 (can also be spontaneous).
- H+ + Methylglyoxal + NADPH → Acetol + NADP+ in the cytosol. Aldose reductase (methylglyoxal) (EC 1.1.1.-), encoded by WP_014740169.1 or WP_014741341.1 or WP_014743367.1 or WP_051144159.1.
- Reduced glutathione + Methylglyoxal → (R)-S-Lactoylglutathione in the cytosol. Lactoylglutathione lyase (EC 4.4.1.5), encoded by WP_014742558.1.
- H2O + (R)-S-Lactoylglutathione → Reduced glutathione + H+ + D-Lactate in the cytosol. Hydroxyacylglutathione hydrolase (EC 3.1.2.6), encoded by WP_014741248.1 or WP_014743061.1 or WP_051144117.1.

Genes: WP_014740169.1, WP_014741341.1, WP_014743367.1, WP_051144159.1, WP_014741248.1, WP_014743061.1, WP_051144117.1, WP_014742558.1, WP_083869654.1